Organism: Dioscorea dumetorum
Source: MapMan bin assignment (PLAZA 5.0)

Genes assigned to this bin (5):
DDU102G0122, DDU195G0001, DDU224G0003, DDU593G0016, DDU748G0026

MapMan bin: Protein translocation > peroxisome > PEX19 insertion system > chaperone component PEX19
Identifier: 23.4.2.1
Parent bin: Protein translocation > peroxisome > PEX19 insertion system
